PDCD1
Organism: Sus scrofa

Ligands in cell-cell communication lists:
- CD274: listed by ConnectomeDB2025; inferred from the human pair; PMID 18287011, 20587542, 29247197
- PDCD1LG2: listed by ConnectomeDB2025; inferred from the human pair; PMID 12810690, 20587542